EMBL GEMs Natronincola peptidivorans DSM 18979: Cysteine Metabolism
Organism: Natronincola peptidivorans DSM 18979
12 reactions and 16 genes.
The model file names no subsystems; reactions are grouped by the subsystem or pathway that their identifiers have in BiGG, VMH, KEGG or MetaCyc, so a group may be only a fragment of its pathway.

reaction | equation | compartment | EC | gene rule | PMID
AMPTASECG: Alanyl aminopeptidase (cys-gly) | Cys-Gly + H2O -> L-Cysteine + Glycine | cytosol | 3.4.13.18 | WP_090438457.1 or WP_090440006.1 | -
CYSDS: Cysteine Desulfhydrase | L-Cysteine + H2O -> Hydrogen sulfide + Ammonium + Pyruvate | cytosol | 4.4.1.8 | WP_090440940.1 or WP_090444580.1 or WP_090445977.1 | -
CYSS: Cysteine synthase | O-Acetyl-L-serine + Hydrogen sulfide -> Acetate + L-Cysteine + H+ | cytosol | 2.5.1.65 | WP_090440943.1 or WP_090446417.1 | -
CYSDSF: Cysteine desulfurase | L-Cysteine -> L-Alanine + Sulfur | cytosol | - | WP_090438457.1 | -
CYSTA: Cysteine transaminase | 2-Oxoglutarate + L-Cysteine <-> L-Glutamate + Mercaptopyruvate | cytosol | 2.6.1.3 | WP_090439569.1 | -
SADT2: Sulfate adenyltransferase | ATP + GTP + H2O + Sulfate -> Adenosine 5'-phosphosulfate + GDP + Phosphate + Diphosphate | cytosol | 2.7.7.4 | WP_090447111.1 | -
ADSK: Adenylyl-sulfate kinase | Adenosine 5'-phosphosulfate + ATP -> ADP + H+ + 3'-Phosphoadenylyl sulfate | cytosol | 2.7.1.25 | WP_090439438.1 or WP_090445595.1 | -
PAPSR: Phosphoadenylyl-sulfate reductase (thioredoxin) | 3'-Phosphoadenylyl sulfate + Reduced thioredoxin -> 2 H+ + Adenosine 3',5'-bisphosphate + Sulfite + Oxidized thioredoxin | cytosol | 1.8.4.8 | WP_090446768.1 | -
BPNT: 3',5'-bisphosphate nucleotidase | H2O + Adenosine 3',5'-bisphosphate -> AMP + Phosphate | cytosol | 3.1.3.7 | WP_090438122.1 | -
PAPSR2: Phosphoadenylyl-sulfate reductase (glutaredoxin) | Glutaredoxin (reduced) + 3'-Phosphoadenylyl sulfate -> Glutaredoxin (oxidized) + 2 H+ + Adenosine 3',5'-bisphosphate + Sulfite | cytosol | 1.8.4.8 | WP_090446336.1 | -
SERAT: Serine O-acetyltransferase | Acetyl-CoA + L-Serine <-> O-Acetyl-L-serine + Coenzyme A | cytosol | 2.3.1.30 | WP_090446540.1 | -
SLCYSS: O-acetyl-L-serine sulfhydrylase | O-Acetyl-L-serine + Thiosulfate -> Acetate + S-Sulfo-L-cysteine | cytosol | 2.5.1.47 | WP_090437948.1 | -